# Quorum sensing - Aliarcobacter thereius
KEGG pathway athr02024
Organism: Aliarcobacter thereius (Prokaryotes > Bacteria > Campylobacterota > Aliarcobacter)
The steps and any description are KEGG's general ones. This genome's genes are matched to them by orthology.
Class: Cellular Processes > Cellular community - prokaryotes

Quorum sensing (QS) is a regulatory system that allows bacteria to share information about cell density and adjust gene expression accordingly. All QS bacteria produce and release chemical signal molecules called autoinducers (AIs) that increase in concentration as a function of cell density. The most commonly studied AIs belong to one of the following three categories: acylated homoserine lactones, also referred to as AI-1, used by Gram-negative bacteria; peptide signals, used by Gram-positive bacteria; and AI-2, used by both Gram-negative and Gram-positive bacteria. QS can be divided into at least 4 steps: production of AIs by the bacterial cell; release of AIs, either actively or passively, into the surrounding environment; recognition of AIs by specific receptors; and leading to changes in gene regulation once they exceed a threshold concentration. The processes controlled by QS include virulence, competence, conjugation, antibiotic production, motility, sporulation, and biofilm formation.

[Interactions and regulation (reference wiring, genes placed by orthology)]
- Key: -> activation, -| inhibition, => induced expression, =| repressed expression, --- binding, -+- dissociation, ..> indirect effect, -/- lost interaction, ... state change.
- luxS is linked to R-THMF (relation type not given)

[Genes]
- luxS (ATH_0136): S-ribosylhomocysteine lyase [K07173; EC 4.4.1.21]
- trpE (ATH_0538): anthranilate synthase component I, N-terminal region-containing [K01657; EC 4.1.3.27]
- trpG (ATH_0316): anthranilate phosphoribosyltransferase / anthranilate synthase component II, TrpG subunit [K01658; EC 4.1.3.27]
- aroG (ATH_0232): 2-dehydro-3-deoxyphosphoheptonate aldolase (DAHP synthetase, class II) [K01626; EC 2.5.1.54]
- ribA (ATH_1050): GTP cyclohydrolase II [K01497; EC 3.5.4.25]
- ribD (ATH_0270): diaminohydroxyphosphoribosylaminopyrimidine deaminase / 5-amino-6-(5-phosphoribosylamino)uracil reductase [K11752; EC 3.5.4.26, 1.1.1.193]
- ATH_1932: RND family efflux system, outer membrane channel protein, TolC family [K18139]
- ATH_0145: extracellular solute-binding protein [K02035]
- ATH_0871: putative periplasmic binding protein [K02035]
- ATH_0224: dipeptide/oligopeptide/nickel ABC transporter, permease protein [K02033]
- ATH_1064: ABC transporter, permease protein [K02034]
- ATH_1559: putative dipeptide/oligopeptide/nickel ABC transporter, ATP-binding protein [K02031]
- ATH_0425: ABC transporter, ATP-binding protein [K02032]
- oxaA (ATH_0529): membrane protein insertase, YidC/Oxa1 family [K03217]
- secE (ATH_1548): preprotein translocase SecYEG, SecE subunit [K03073]
- secG (ATH_1908): preprotein translocase SecYEG, SecG subunit [K03075]
- secY (ATH_0624): preprotein translocase SecYEG, SecY subunit [K03076]
- yajC (ATH_1628): preprotein translocase subunit YajC [K03210]
- secA (ATH_1084): preprotein translocase, SecA subunit [K03070; EC 7.4.2.8]
- ftsY (ATH_1069): cell division protein FtsY [K03110]
- ffh (ATH_0341): signal recognition particle protein [K03106; EC 3.6.5.4]
